Target: Trpv1
Organism: Mus musculus (translated from human by orthology)
Identifier: Q704Y3
Protein name: Transient receptor potential cation channel subfamily V member 1

Regulation collected from pathway and interaction resources:
Phosphorylation at Ser117 by Prkd1 [PhosphoSite]
Phosphorylation at Thr145 by Prkce [SIGNOR; PMID 14523239]
Phosphorylation at Thr407 by Cdk5 [PhosphoSite]
Phosphorylation at Ser503 by Prkce [SIGNOR; PMID 11884385, 14523239]
Phosphorylation at Thr705 by Prkce [SIGNOR; PMID 14523239]; Prkcb [SIGNOR; PMID 24920628]
Phosphorylation at Ser775 by Prkce [SIGNOR; PMID 14523239]
Phosphorylation at Ser801 by Prkce [HPRD, KEA, PhosphoSite, REACH, SIGNOR, Sparser; PMID 11884385, 14523239, 16996800, 18973552, 21480900, 21515378, 26171233, 31051220]; Prkca [HPRD, PhosphoSite]
Phosphorylation at Ser821 by Prkce [SIGNOR; PMID 14523239]